Organism: Triticum dicoccoides
Source: MapMan bin assignment (PLAZA 5.0)

Component PsaJ (4):
TRIDC1BG032390, TRIDC2AG050520, TRIDC3AG045340, TRIDC4AG025910

Component PsaK (2):
LOC119354480 LOC119363819

Component PsaL (2):
- LOC119266840 (photosystem I reaction center subunit XI, chloroplastic-like)
- LOC119274589 (photosystem I reaction center subunit XI, chloroplastic)

Component PsaN (2):
- TRIDC2AG013850
- TRIDC2BG016680

Component PsaO (2):
LOC119355109 LOC119364234

Apoprotein component PsaB (1):
- LOC119267379 (photosystem I P700 chlorophyll a apoprotein A2)

Component PsaC (5):
- TRIDC4AG060060
- TRIDC4AG020360
- TRIDC7BG017840
- TRIDC1AG031560
- TRIDC3BG002750

Component PsaD (2):
- TRIDC5AG065590
- TRIDC5BG070520

Component PsaE (2):
- LOC119303840 (photosystem I reaction center subunit IV, chloroplastic)
- LOC119312548 (photosystem I reaction center subunit IV, chloroplastic-like)

Component PsaF (2):
TRIDC5AG059960, TRIDC5BG064090

Component PsaG (2):
- LOC119301970 (photosystem I reaction center subunit V, chloroplastic-like)
- LOC119310618 (photosystem I reaction center subunit V, chloroplastic)

Component PsaH (1):
TRIDC1AG057700

Component PsaI (2):
- TRIDC2AG066650
- TRIDC6AG025970

MapMan bin: Photosynthesis > photophosphorylation > photosystem I > PS-I complex
Identifier: 1.1.4.2
Parent bin: Photosynthesis > photophosphorylation > photosystem I
Child terms with annotated genes: Photosynthesis > photophosphorylation > photosystem I > PS-I complex > component PsaJ (4); Photosynthesis > photophosphorylation > photosystem I > PS-I complex > component PsaK (2); Photosynthesis > photophosphorylation > photosystem I > PS-I complex > component PsaL (2); Photosynthesis > photophosphorylation > photosystem I > PS-I complex > component PsaN (2); Photosynthesis > photophosphorylation > photosystem I > PS-I complex > component PsaO (2); Photosynthesis > photophosphorylation > photosystem I > PS-I complex > apoprotein component PsaB (1); Photosynthesis > photophosphorylation > photosystem I > PS-I complex > component PsaC (5); Photosynthesis > photophosphorylation > photosystem I > PS-I complex > component PsaD (2); Photosynthesis > photophosphorylation > photosystem I > PS-I complex > component PsaE (2); Photosynthesis > photophosphorylation > photosystem I > PS-I complex > component PsaF (2); Photosynthesis > photophosphorylation > photosystem I > PS-I complex > component PsaG (2); Photosynthesis > photophosphorylation > photosystem I > PS-I complex > component PsaH (1); Photosynthesis > photophosphorylation > photosystem I > PS-I complex > component PsaI (2)
